EMBL GEMs Myroides odoratus DSM 2801: Glycine, serine, alanine, and threonine metabolism
Organism: Myroides odoratus DSM 2801
4 reactions and 3 genes.
The model file names no subsystems; reactions are grouped by the subsystem or pathway that their identifiers have in BiGG, VMH, KEGG or MetaCyc, so a group may be only a fragment of its pathway.

reaction | equation | compartment | EC | gene rule | PMID
Glycine C acetyltransferase  irreversible | L-2-Amino-3-oxobutanoate + CoA => Acetyl-CoA + Glycine | cytosol | 2.3.1.37 | kbl [WP_002988113_1] | -
HSDx | L-Homoserine + NAD+ <=> L-Aspartate 4-semialdehyde + H+ + NADH | cytosol | 1.1.1.3 | - | -
L-allo-Threonine Aldolase | L-Allo-threonine => Acetaldehyde + Glycine | cytosol | 4.1.2.5 | glyA [WP_002991355_1] | -
Threonine aldolase | L-Threonine => Acetaldehyde + Glycine | cytosol | 4.1.2.5 | glyA [WP_002991355_1] or I6I88_RS07780 [WP_002992266_1] | -

Genes: kbl, glyA, I6I88_RS07780